EMBL GEMs Desulfovibrio brasiliensis JCM 12178: Pentose phosphate pathway
Organism: Desulfovibrio brasiliensis JCM 12178
7 reactions and 5 genes.
The model file names no subsystems; reactions are grouped by the subsystem or pathway that their identifiers have in BiGG, VMH, KEGG or MetaCyc, so a group may be only a fragment of its pathway.

1. Glucose 6-phosphate dehydrogenase (G6PDH2r), EC 1.1.1.49
   D-Glucose 6-phosphate + NADP+ <=> 6-phospho-D-glucono-1,5-lactone + H+ + NADPH  (cytosol)

2. 6-phosphogluconolactonase (PGL), EC 3.1.1.31
   6-phospho-D-glucono-1,5-lactone + H2O => 6-Phospho-D-gluconate + H+  (cytosol)
   Genes: WP_083465913.1

3. Ribose-5-phosphate isomerase (RPI), EC 5.3.1.6
   Alpha-D-Ribose 5-phosphate <=> D-Ribulose 5-phosphate  (cytosol)
   Genes: WP_054651867.1

4. Ribulose 5-phosphate 3-epimerase (RPE), EC 5.1.3.1
   D-Ribulose 5-phosphate <=> D-Xylulose 5-phosphate  (cytosol)
   Genes: WP_054651985.1

5. Transketolase (TKT1), EC 2.2.1.1
   Alpha-D-Ribose 5-phosphate + D-Xylulose 5-phosphate <=> Glyceraldehyde 3-phosphate + Sedoheptulose 7-phosphate  (cytosol)
   Genes: WP_054651866.1

6. Transaldolase (TALA), EC 2.2.1.2
   Glyceraldehyde 3-phosphate + Sedoheptulose 7-phosphate <=> D-Erythrose 4-phosphate + D-Fructose 6-phosphate  (cytosol)
   Genes: WP_054652556.1

7. Transketolase (TKT2), EC 2.2.1.1
   D-Erythrose 4-phosphate + D-Xylulose 5-phosphate <=> D-Fructose 6-phosphate + Glyceraldehyde 3-phosphate  (cytosol)
   Genes: WP_054651866.1